Organism: Natranaerovirga pectinivora. Proteins placed by automatic annotation (unreviewed entries).

Sub-pathway: isocitrate from oxaloacetate
Step 1 of 2: citrate synthase (unknown stereospecificity) (EC 2.3.3.16); citrate (Si)-synthase (EC 2.3.3.1). Genes: EDC18_103132 (A0A4R3MRL8)
  oxaloacetate + acetyl-CoA + H2O = citrate + CoA + H(+) [RHEA:16845]
Step 2 of 2: aconitate hydratase (EC 4.2.1.3). Genes: EDC18_11166 (A0A4R3MH62)
  citrate = D-threo-isocitrate [RHEA:10336]

Not placed at a step:
Other members. Genes: EDC18_10336 (A0A4R3MKY9)

Pathway: tricarboxylic acid cycle (carbohydrate metabolism) in Natranaerovirga pectinivora.
